# Phytohormone action > signalling peptides > NCRP (non-cysteine-rich-peptide) category > PSY-peptide activity

Organism: Cucumis sativus
Source: MapMan bin assignment (MapMan store resource 536)

Phytohormone action > signalling peptides > NCRP (non-cysteine-rich-peptide) category > PSY-peptide activity > PSY precursor polypeptide (8):
csav3_3g040570 csav3_1g036260 csav3_1g036290 csav3_1g036270 csav3_1g036300 csav3_5g000410 csav3_5g032800 csav3_1g005530

Phytohormone action > signalling peptides > NCRP (non-cysteine-rich-peptide) category > PSY-peptide activity > PSY peptide receptor (PSY-R) (1):
- csav3_7g031640

Identifier: 11.10.1.13
Parent bin: Phytohormone action > signalling peptides > NCRP (non-cysteine-rich-peptide) category
Child terms with annotated genes: Phytohormone action > signalling peptides > NCRP (non-cysteine-rich-peptide) category > PSY-peptide activity > PSY precursor polypeptide (8); Phytohormone action > signalling peptides > NCRP (non-cysteine-rich-peptide) category > PSY-peptide activity > PSY peptide receptor (PSY-R) (1)
